Organism: Riemerella anatipestifer ATCC 11845 = DSM 15868. Proteins placed by automatic annotation (unreviewed entries).

Sub-pathway: L-homoserine from L-aspartate
Step 1 of 3: aspartate kinase (EC 2.7.2.4). Genes: RA0C_0853 (E4T9V2)
  L-aspartate + ATP = 4-phospho-L-aspartate + ADP [RHEA:23776]
Step 2 of 3: aspartate-semialdehyde dehydrogenase (EC 1.2.1.11). Genes: asd (RA0C_1338, E4TA73)
  L-aspartate 4-semialdehyde + phosphate + NADP(+) = 4-phospho-L-aspartate + NADPH + H(+) [RHEA:24284]
Step 3 of 3: homoserine dehydrogenase (EC 1.1.1.3). Genes: RA0C_1869 (E4TD75)
  L-homoserine + NAD(+) = L-aspartate 4-semialdehyde + NADH + H(+) [RHEA:15757]
  L-homoserine + NADP(+) = L-aspartate 4-semialdehyde + NADPH + H(+) [RHEA:15761]

Sub-pathway: L-methionine from L-homocysteine (MetE route)
Step 1 of 1: 5-methyltetrahydropteroyltriglutamate--homocysteine S-methyltransferase (EC 2.1.1.14). Genes: metE (RA0C_0735, E4T9J7)
  5-methyltetrahydropteroyltri-L-glutamate + L-homocysteine = tetrahydropteroyltri-L-glutamate + L-methionine [RHEA:21196]

Sub-pathway: L-methionine from L-homocysteine (MetH route)
Step 1 of 1: methionine synthase (EC 2.1.1.13). Genes: RA0C_2079 (E4TDS7)
  (6S)-5-methyl-5,6,7,8-tetrahydrofolate + L-homocysteine = (6S)-5,6,7,8-tetrahydrofolate + L-methionine [RHEA:11172]

Pathway: L-methionine biosynthesis via de novo pathway (amino-acid biosynthesis) in Riemerella anatipestifer ATCC 11845 = DSM 15868.
